5-phospho-alpha-D-ribose 1-diphosphate biosynthesis in Leptospira fletcheri

Class: Metabolic intermediate biosynthesis. Proteins placed by automatic annotation (unreviewed entries).

Sub-pathway: 5-phospho-alpha-D-ribose 1-diphosphate from D-ribose 5-phosphate (route I)
Step 1 of 1: ribose-phosphate diphosphokinase (EC 2.7.6.1). Genes: prs (EHO60_03440, A0A4R9GFE8)
  D-ribose 5-phosphate + ATP = 5-phospho-alpha-D-ribose 1-diphosphate + AMP + H(+) [RHEA:15609]
